1-deoxy-D-xylulose 5-phosphate biosynthesis in Lentisphaera araneosa HTCC2155

Class: Metabolic intermediate biosynthesis. Proteins placed by automatic annotation (unreviewed entries).

Sub-pathway: 1-deoxy-D-xylulose 5-phosphate from D-glyceraldehyde 3-phosphate and pyruvate
Step 1 of 1: 1-deoxy-D-xylulose-5-phosphate synthase (EC 2.2.1.7). Genes: dxs (LNTAR_05131, A6DLL3)
  D-glyceraldehyde 3-phosphate + pyruvate + H(+) = 1-deoxy-D-xylulose 5-phosphate + CO2 [RHEA:12605]
